# Predicted complex BTN2A2-ENTREP1-ENTREP3-RHBDD3
Organism: Homo sapiens
Complex Portal accession: CPX-14062

Components:
ENTREP3 (Protein ENTREP3, UniProt P81408)
ENTREP1 (Endosomal transmembrane epsin interactor 1, UniProt Q15884)
BTN2A2 (Butyrophilin subfamily 2 member A2, UniProt Q8WVV5)
RHBDD3 (Rhomboid domain-containing protein 3, UniProt Q9Y3P4)

hu.MAP: huMAP3_07953.1
Evidence: machine learning method evidence used in automatic assertion (ECO:0008004)